IMP biosynthesis via salvage pathway in Drepanopeziza brunnea f. sp. 'multigermtubi' MB_m1

Class: Purine metabolism. Proteins placed by automatic annotation (unreviewed entries).

Other members. Genes: MBM_04346 (K1WIK5)
